# Terpenoid backbone biosynthesis - Melissococcus plutonius ATCC 35311
KEGG pathway mps00900
Organism: Melissococcus plutonius ATCC 35311 (Prokaryotes > Bacteria > Bacilli > Melissococcus)
The steps and any description are KEGG's general ones. This genome's genes are matched to them by orthology.
Class: Metabolism > Metabolism of terpenoids and polyketides

[C10-C20 isoprenoid biosynthesis, bacteria (module M00364, complete in this genome)]
Step 1: Dimethylallyl diphosphate + Isopentenyl diphosphate => Geranyl diphosphate. Dimethylallyl diphosphate + Isopentenyl diphosphate <=> Diphosphate + Geranyl diphosphate (R01658, EC 2.5.1.1). Catalysed by geranylgeranyl diphosphate synthase, type II: MPTP_0759.
Step 2: Geranyl diphosphate + Isopentenyl diphosphate => trans,trans-Farnesyl diphosphate. Geranyl diphosphate + Isopentenyl diphosphate <=> Diphosphate + trans,trans-Farnesyl diphosphate (R02003, EC 2.5.1.10). Catalysed by geranylgeranyl diphosphate synthase, type II: MPTP_0759.
Step 3: trans,trans-Farnesyl diphosphate + Isopentenyl diphosphate => Geranylgeranyl diphosphate. trans,trans-Farnesyl diphosphate + Isopentenyl diphosphate <=> Diphosphate + Geranylgeranyl diphosphate (R02061, EC 2.5.1.29). Catalysed by geranylgeranyl diphosphate synthase, type II: MPTP_0759.

[C5 isoprenoid biosynthesis, mevalonate pathway (module M00095, partly present)]
Step 1: Acetyl-CoA <=> Acetoacetyl-CoA. Reaction R00238. No gene is listed for this step.
Step 2: Acetoacetyl-CoA + Acetyl-CoA => (S)-3-Hydroxy-3-methylglutaryl-CoA. (S)-3-Hydroxy-3-methylglutaryl-CoA + CoA <=> Acetyl-CoA + H2O + Acetoacetyl-CoA (R01978, EC 2.3.3.10). Catalysed by hydroxymethylglutaryl-CoA synthase: MPTP_1923.
Step 3: (S)-3-Hydroxy-3-methylglutaryl-CoA => (R)-Mevalonate. Reaction R02082. No gene is listed for this step.
Step 4: (R)-Mevalonate => (R)-5-Phosphomevalonate. ATP + (R)-Mevalonate <=> ADP + (R)-5-Phosphomevalonate (R02245, EC 2.7.1.36). Catalysed by mevalonate kinase: MPTP_0701.
Step 5: (R)-5-Phosphomevalonate => (R)-5-Diphosphomevalonate. ATP + (R)-5-Phosphomevalonate <=> ADP + (R)-5-Diphosphomevalonate (R03245, EC 2.7.4.2). Catalysed by phosphomevalonate kinase: MPTP_0699.
Step 6: (R)-5-Diphosphomevalonate => Isopentenyl diphosphate. ATP + (R)-5-Diphosphomevalonate <=> ADP + Orthophosphate + Isopentenyl diphosphate + CO2 (R01121, EC 4.1.1.33). Catalysed by diphosphomevalonate decarboxylase: MPTP_0700.
Step 7: Isopentenyl diphosphate <=> Dimethylallyl diphosphate (R01123, EC 5.3.3.2). Catalysed by isopentenyl-diphosphate Delta-isomerase: MPTP_0697.

[Further reactions]
- (S)-3-Hydroxy-3-methylglutaryl-CoA <=> (R)-Mevalonate. (R)-Mevalonate + CoA + 2 NAD+ <=> (S)-3-Hydroxy-3-methylglutaryl-CoA + 2 NADH + 2 H+ (R02081, EC 1.1.1.88). Catalysed by hydroxymethylglutaryl-CoA reductase: MPTP_1924.
- 2-C-Methyl-D-erythritol 4-phosphate => 4-(Cytidine 5'-diphospho)-2-C-methyl-D-erythritol. 2-C-Methyl-D-erythritol 4-phosphate + CTP <=> 4-(Cytidine 5'-diphospho)-2-C-methyl-D-erythritol + Diphosphate (R05633, EC 2.7.7.60). Catalysed by 2-C-methyl-D-erythritol 4-phosphate cytidylyltransferase: MPTP_0820.
- trans,trans-Farnesyl diphosphate => di-trans,poly-cis-Undecaprenyl diphosphate. trans,trans-Farnesyl diphosphate + 8 Isopentenyl diphosphate <=> di-trans,poly-cis-Undecaprenyl diphosphate + 8 Diphosphate (R06447, EC 2.5.1.31). Catalysed by undecaprenyl diphosphate synthase: MPTP_1217.

[Modules complete in this genome]
- C10-C20 isoprenoid biosynthesis, bacteria (M00364)
